16S rRNA modification in Candidatus Pseudothioglobus singularis PS1

Genome GCF_001281385.1 (Gammaproteobacteria); 12 of 16 orthologous groups present.

- RsmA, 16S rRNA A1518 and A1519 N6-dimethyltransferase RsmA/KsgA/DIM1 (COG0030; EC 2.1.1.182): W908_RS04230 (WP_053820061.1, 251 aa)
- RsmB, 16S rRNA C967 or C1407 C5-methylase, RsmB/RsmF family (COG0144; EC 2.1.1.176): W908_RS01675 (WP_053819678.1, 425 aa)
- RsmC, 16S rRNA G1207 or 23S rRNA G1835 methylase RsmC/RlmG (COG2813; EC 2.1.1.172;EC 2.1.1.174): W908_RS02885 (WP_053819850.1, 196 aa)
- RsmD, 16S rRNA G966 N2-methylase RsmD (COG0742; EC 2.1.1.171): W908_RS06150 (WP_257720186.1, 191 aa)
- RsmE, 16S rRNA U1498 N3-methylase RsmE (COG1385; EC 2.1.1.193): W908_RS00795 (WP_053819557.1, 238 aa)
- RsmG, 16S rRNA G527 N7-methylase RsmG (COG0357; EC 2.1.1.170): W908_RS07920 (WP_053820647.1, 203 aa)
- RmsH, 16S rRNA C1402 N4-methylase RsmH (COG0275; EC 2.1.1.199): W908_RS02160 (WP_053819730.1, 317 aa)
- RsmI, 16S rRNA C1402 (ribose-2'-O) methylase RsmI (COG0313; EC 2.1.1.198): W908_RS08310 (WP_053820706.1, 276 aa)
- RimM, 16S rRNA maturation factor RimM (COG0806): W908_RS07545 (WP_053820810.1, 172 aa)
- RsuA, 16S rRNA U516 or 23S rRNA U2605 pseudouridylate synthase RsuA (COG1187; EC 5.4.99.19): W908_RS02820 (WP_053819842.1, 176 aa), W908_RS06230 (WP_053820388.1, 244 aa)
- YbeY, 16S rRNA maturation RNase YbeY (COG0319): W908_RS00820 (WP_053819561.1, 146 aa)
- RlmE, 16S rRNA U1369 methylase RlmE/FtsJ (COG0293): W908_RS02775 (WP_082345002.1, 205 aa)
Not found in this genome: IMP4 (COG2136), Nop10 (COG2260), Tsr3 (COG2042), GAR1 (COG3277)
